Fatty acid beta-oxidation in Brevibacterium ravenspurgense

Class: Lipid metabolism. Proteins placed by automatic annotation (unreviewed entries).

Member: 3-hydroxyacyl-CoA dehydrogenase (EC 1.1.1.35). Genes: fadJ (Bravens_01957, A0A150H604)
  a (3S)-3-hydroxyacyl-CoA + NAD(+) = a 3-oxoacyl-CoA + NADH + H(+) [RHEA:22432]
